A KEGG organism pathway
Organism: Paraburkholderia pallida (Prokaryotes > Bacteria > Betaproteobacteria > Paraburkholderia)
The steps and any description are KEGG's general ones. This genome's genes are matched to them by orthology.

Reaction sequence 1 (genes listed for only part of it):
1. UDP-N-acetyl-alpha-D-glucosamine => UDP-3-O-(3-hydroxytetradecanoyl)-N-acetylglucosamine. (3R)-3-Hydroxytetradecanoyl-[acyl-carrier protein] + UDP-N-acetyl-alpha-D-glucosamine <=> Acyl-carrier protein + UDP-3-O-(3-hydroxytetradecanoyl)-N-acetylglucosamine (R04567, EC 2.3.1.129). Catalysed by UDP-N-acetylglucosamine acyltransferase: lpxA (E1956_11370).
2. UDP-3-O-(3-hydroxytetradecanoyl)-N-acetylglucosamine => UDP-3-O-(3-hydroxytetradecanoyl)-D-glucosamine. UDP-3-O-(3-hydroxytetradecanoyl)-N-acetylglucosamine + H2O <=> UDP-3-O-(3-hydroxytetradecanoyl)-D-glucosamine + Acetate (R04587, EC 3.5.1.108). Catalysed by UDP-3-O-[3-hydroxymyristoyl] N-acetylglucosamine deacetylase: E1956_05155, E1956_14900.
3. UDP-3-O-(3-hydroxytetradecanoyl)-D-glucosamine => UDP-2,3-bis(3-hydroxytetradecanoyl)glucosamine. UDP-3-O-(3-hydroxytetradecanoyl)-D-glucosamine + (3R)-3-Hydroxytetradecanoyl-[acyl-carrier protein] <=> UDP-2,3-bis(3-hydroxytetradecanoyl)glucosamine + Acyl-carrier protein (R04550, EC 2.3.1.191). Catalysed by UDP-3-O-[3-hydroxymyristoyl] glucosamine N-acyltransferase: lpxD (E1956_11380).
4. UDP-2,3-bis(3-hydroxytetradecanoyl)glucosamine => Lipid X. UDP-2,3-bis(3-hydroxytetradecanoyl)glucosamine + H2O <=> UMP + Lipid X (R04549, EC 3.6.1.54). Catalysed by UDP-2,3-diacylglucosamine hydrolase: E1956_11740.
5. UDP-2,3-bis(3-hydroxytetradecanoyl)glucosamine + Lipid X => Lipid A disaccharide. UDP-2,3-bis(3-hydroxytetradecanoyl)glucosamine + Lipid X <=> UDP + Lipid A disaccharide (R04606, EC 2.4.1.182). Catalysed by lipid-A-disaccharide synthase: E1956_11365.
6. Lipid A disaccharide => 2,3,2'3'-Tetrakis(3-hydroxytetradecanoyl)-D-glucosaminyl-1,6-beta-D-glucosamine 1,4'-bisphosphate. ATP + Lipid A disaccharide <=> ADP + 2,3,2'3'-Tetrakis(3-hydroxytetradecanoyl)-D-glucosaminyl-1,6-beta-D-glucosamine 1,4'-bisphosphate (R04657, EC 2.7.1.130). Catalysed by tetraacyldisaccharide 4'-kinase: E1956_06300.
7. 2,3,2'3'-Tetrakis(3-hydroxytetradecanoyl)-D-glucosaminyl-1,6-beta-D-glucosamine 1,4'-bisphosphate => 3-Deoxy-D-manno-octulosonyl-lipid IV(A). 2,3,2'3'-Tetrakis(3-hydroxytetradecanoyl)-D-glucosaminyl-1,6-beta-D-glucosamine 1,4'-bisphosphate + CMP-3-deoxy-D-manno-octulosonate <=> 3-Deoxy-D-manno-octulosonyl-lipid IV(A) + CMP (R04658, EC 2.4.99.12). Catalysed by 3-deoxy-D-manno-octulosonic-acid transferase: E1956_14745.
8. 3-Deoxy-D-manno-octulosonyl-lipid IV(A) => KDO2-lipid IVA. 3-Deoxy-D-manno-octulosonyl-lipid IV(A) + CMP-3-deoxy-D-manno-octulosonate <=> KDO2-lipid IVA + CMP (R05074, EC 2.4.99.13). Catalysed by 3-deoxy-D-manno-octulosonic-acid transferase: E1956_14745.
9. KDO2-lipid IVA => Lauroyl-KDO2-lipid IV(A). Dodecanoyl-[acyl-carrier protein] + KDO2-lipid IVA <=> Lauroyl-KDO2-lipid IV(A) + Acyl-carrier protein (R05146, EC 2.3.1.241). Catalysed by Kdo2-lipid IVA lauroyltransferase/acyltransferase: E1956_02390.
10. Lauroyl-KDO2-lipid IV(A) => KDO2-lipid A. Reaction R05075. No gene is listed for this step.

Further reactions:
- Lipid IVB => Deacyl-lipid IVB. Lipid IVB + H2O <=> Deacyl-lipid IVB + (R)-3-Hydroxymyristic acid (R12198, EC 3.1.1.-). Catalysed by lipid A 3-O-deacylase: E1956_12635.
- 2,3,2'3'-Tetrakis(3-hydroxytetradecanoyl)-D-glucosaminyl-1,6-beta-D-glucosamine 1,4'-bisphosphate => Deacyl-lipid IVA. 2,3,2'3'-Tetrakis(3-hydroxytetradecanoyl)-D-glucosaminyl-1,6-beta-D-glucosamine 1,4'-bisphosphate + H2O <=> Deacyl-lipid IVA + (R)-3-Hydroxymyristic acid (R12199, EC 3.1.1.-). Catalysed by lipid A 3-O-deacylase: E1956_12635.
- Octadecanoyl-[acyl-carrier protein] + H. pylori KDO2-lipid IVA <=> Stearoyl-KDO2-lipid IVA + Acyl-carrier protein (R12193, EC 2.3.1.-). Catalysed by Kdo2-lipid IVA lauroyltransferase/acyltransferase: E1956_02390.
- 3-Deoxy-D-manno-octulosonyl-lipid IV(A) + CMP-3-deoxy-D-manno-octulosonate <=> Di[3-deoxy-D-manno-octulosonyl]-lipid IV(A) + CMP (R06285, EC 2.4.99.13). Catalysed by 3-deoxy-D-manno-octulosonic-acid transferase: E1956_14745.

Other genes on the map:
- waaF (E1956_05875): lipopolysaccharide heptosyltransferase II [K02843; EC 2.4.99.24]
- waaC (E1956_07070): lipopolysaccharide heptosyltransferase I [K02841; EC 2.4.99.23]
- E1956_13590: O-antigen ligase family protein [K02847; EC 2.4.99.26]
- waaC (E1956_14755): lipopolysaccharide heptosyltransferase I [K02841; EC 2.4.99.23]

Compounds on the reference map, across all species:
UDP-N-acetyl-alpha-D-glucosamine; Acyl-carrier protein; 3-Deoxy-D-manno-octulosonate; Octadecanoyl-[acyl-carrier protein]; CMP-3-deoxy-D-manno-octulosonate; UDP-2,3-bis(3-hydroxytetradecanoyl)glucosamine; UDP-3-O-(3-hydroxytetradecanoyl)-N-acetylglucosamine; Lipid X; 2,3,2'3'-Tetrakis(3-hydroxytetradecanoyl)-D-glucosaminyl-1,6-beta-D-glucosamine 1,4'-bisphosphate; Lipid A disaccharide; Dodecanoyl-[acyl-carrier protein]; Tetradecanoyl-[acp]; UDP-3-O-(3-hydroxytetradecanoyl)-D-glucosamine; 3-Deoxy-D-manno-octulosonyl-lipid IV(A); KDO2-lipid IVA; KDO2-lipid A; Lauroyl-KDO2-lipid IV(A); ADP-L-glycero-beta-D-manno-heptose; Undecaprenyl phosphate alpha-L-Ara4N; 4-O-Phospho-alpha-Kdo-(2->6)-lipid IVA; Lipid IIA; alpha-Kdo-(2->4)-alpha-Kdo-(2->6)-[4-P-L-Ara4N]-lipid A; (9Z)-Hexadec-9-enoyl-KDO2-lipid IV(A); KDO2-lipid A 1-diphosphate; PEtN-KDO2-lipid A; KDO2-lipid A 1-(2-aminoethyl diphosphate); KDO2-lipid A 1,4'-bis(2-aminoethyl diphosphate); Lipid IVB; Deacyl-lipid IVB; Deacyl-lipid IVA; H. pylori KDO2-lipid A; Palmitoleoyl-myristoyl-KDO2-lipid A; 3'-O-Deacylated KDO2-lipid A; C16-KDO2-lipid A; 1-Dephospho-KDO2-lipid A; 1-PEtN-KDO2-lipid A; 1-PEtN-KDO-lipid A; 4'-Dephosphorylated 1-PEtN-KDO-lipid A; H. pylori KDO-lipid A; Stearoyl-KDO2-lipid IVA; Lipid IIB; (S)-2-Hydroxymyristate-modified lipid A; H. pylori KDO2-lipid IVA

The pathway described above: Lipopolysaccharide biosynthesis - Paraburkholderia pallida
KEGG pathway ppai00540
Class: Metabolism > Glycan biosynthesis and metabolism

Lipopolysaccharide (LPS) is the major component of the outer membrane of Gram-negative bacteria consisting of three domains: a hydrophobic anchor called lipid A, a non-repeating core oligosaccharide (OS) and a repetitive glycan polymer called O-antigen or O-polysaccharide (O-PS). The enzymes for the biosynthesis of lipid A are well conserved among Gram-negative bacterial species. The core OS connecting lipid A with O-antigen is divided into inner and outer parts. Five core types, K-12 and R1-R4, are identified in Escherichia coli, with the common inner part composed of Kdo (ketodeoxyoctulosonic acid) and Hep (heptose) residues and the outer part made of various sugar residues. O-antigen is the most variable part used for serotyping of pathogenic Escherichia coli, where about 170 types are known. All three domains are involved in toxicity, pathogenicity, antimicrobial resistance and other activities.

Related pathways:
- Amino sugar and nucleotide sugar metabolism; Biosynthesis of various nucleotide sugars
